Pentose phosphate pathway in Luteibacter yeojuensis

Class: Carbohydrate degradation. Proteins placed by automatic annotation (unreviewed entries).

Sub-pathway: D-ribose 5-phosphate from D-ribulose 5-phosphate (non-oxidative stage)
Step 1 of 1: ribose-5-phosphate isomerase (EC 5.3.1.6). Genes: rpiA (VI08_04690, A0A0F3L238), rpiA (HBF32_18710, A0A7X5QY45)
  aldehydo-D-ribose 5-phosphate = D-ribulose 5-phosphate [RHEA:14657]

Sub-pathway: D-glyceraldehyde 3-phosphate and beta-D-fructose 6-phosphate from D-ribose 5-phosphate and D-xylulose 5-phosphate (non-oxidative stage)
Step 2 of 3: transaldolase (EC 2.2.1.2). Genes: tal (VI08_07875, A0A0F3KW73), tal (HBF32_12010, A0A7X5QVN9)
  D-sedoheptulose 7-phosphate + D-glyceraldehyde 3-phosphate = D-erythrose 4-phosphate + beta-D-fructose 6-phosphate [RHEA:17053]

Sub-pathway: D-ribulose 5-phosphate from D-glucose 6-phosphate (oxidative stage)
Step 1 of 3: glucose-6-phosphate dehydrogenase (NADP(+)) (EC 1.1.1.49); glucose-6-phosphate dehydrogenase [NAD(P)(+)] (EC 1.1.1.363). Genes: zwf (VI08_17010, A0A0F3KAA2), zwf (VI08_16130, A0A0F3KDP9), zwf (VI08_04415, A0A0F3KZA6), zwf (HBF32_14400, A0A7X5QWE9), zwf (HBF32_04610, A0A7X5TNR4), zwf (HBF32_16330, A0A7X5TRD3)
  D-glucose 6-phosphate + NADP(+) = 6-phospho-D-glucono-1,5-lactone + NADPH + H(+) [RHEA:15841]
Step 2 of 3: 6-phosphogluconolactonase (EC 3.1.1.31). Genes: pgl (VI08_04420, A0A0F3KZM3), pgl (HBF32_14405, A0A7X5QWF0)
  6-phospho-D-glucono-1,5-lactone + H2O = 6-phospho-D-gluconate + H(+) [RHEA:12556]
Step 3 of 3: phosphogluconate dehydrogenase (NADP(+)-dependent, decarboxylating) (EC 1.1.1.44). Genes: VI08_10455 (A0A0F3KRH8), gndA (HBF32_05500, A0A7X5QTC4)
  6-phospho-D-gluconate + NADP(+) = D-ribulose 5-phosphate + CO2 + NADPH [RHEA:10116]

Not placed at a step:
Other members. Genes: VI08_11490 (A0A0F3KPH1), gnd (HBF32_01970, A0A7X5QRX1)
